Phosphonate and phosphinate metabolism - Hylobates moloch (silvery gibbon)
KEGG pathway hmh00440
Organism: Hylobates moloch (silvery gibbon) (Eukaryotes > Animals > Mammals > Primates)
Derived from the reference map by orthology, which does not show that the pathway is active here.
Class: Metabolism > Metabolism of other amino acids

Reactions
  2-Aminoethylphosphonate => CMP-2-aminoethylphosphonate. CTP + 2-Aminoethylphosphonate <=> Diphosphate + CMP-2-aminoethylphosphonate (R04247, EC 2.7.7.14). Catalysed by ethanolamine-phosphate cytidylyltransferase: PCYT2 (116483749).
  CMP-2-aminoethylphosphonate => Diacylglyceryl-2-aminoethylphosphonate. CMP-2-aminoethylphosphonate + 1,2-Diacyl-sn-glycerol <=> CMP + Diacylglyceryl-2-aminoethylphosphonate (R04920, EC 2.7.8.1). Catalysed by ethanolaminephosphotransferase: SELENOI (116480444); choline/ethanolamine phosphotransferase: CEPT1 (116469622).
  N-Trimethyl-2-aminoethylphosphonate => CMP-N-trimethyl-2-aminoethylphosphonate. CTP + N-Trimethyl-2-aminoethylphosphonate <=> Diphosphate + CMP-N-trimethyl-2-aminoethylphosphonate (R02590, EC 2.7.7.15). Catalysed by choline-phosphate cytidylyltransferase: PCYT1A (116479993), PCYT1B (116811584).
  CMP-N-trimethyl-2-aminoethylphosphonate => Diacylglyceryl-N-trimethyl-2-aminoethylphosphonate. CMP-N-trimethyl-2-aminoethylphosphonate + 1,2-Diacyl-sn-glycerol <=> CMP + Diacylglyceryl-N-trimethyl-2-aminoethylphosphonate (R04922, EC 2.7.8.2). Catalysed by diacylglycerol cholinephosphotransferase: CHPT1 (116478046); choline/ethanolamine phosphotransferase: CEPT1.
